Organism: Parabacteroides distasonis ATCC 8503, genome GCF_000012845.1 (Bacteroidota); 5 of 11 orthologous groups of one pathway present.

- Gdh, Glucose 1-dehydrogenase (COG1063; EC 1.1.1.47): BDI_RS06755 (WP_011966412.1, 347 aa), BDI_RS07890 (WP_011966515.1, 705 aa), BDI_RS10850 (WP_011966742.1, 357 aa)
  (1) D-glucose + NADP(+) = D-glucono-1,5-lactone + NADPH + H(+). (2) D-glucose + NAD(+) = D-glucono-1,5-lactone + NADH + H(+)
- Gnl, Gluconolactonase (COG3386; EC 3.1.1.17): BDI_RS13300 (WP_005861047.1, 295 aa), BDI_RS16710 (WP_005859808.1, 302 aa)
  D-glucono-1,5-lactone + H2O = D-gluconate + H(+)
- GntF, Gluconate kinase (COG1070; EC 2.7.1.12): BDI_RS03865 (WP_011966162.1, 494 aa), BDI_RS06620 (WP_009017900.1, 473 aa)
  D-gluconate + ATP = 6-phospho-D-gluconate + ADP + H(+)
- Gad, Gluconate dehydratase (COG4948; EC 4.2.1.39): BDI_RS05700 (WP_011966322.1, 352 aa)
  D-gluconate = 2-dehydro-3-deoxy-D-gluconate + H2O
- GarK, Glycerate 2-kinase (COG1929; EC 2.7.1.165): BDI_RS15590 (WP_011967156.1, 381 aa)
  (R)-glycerate + ATP = (2R)-2-phosphoglycerate + ADP + H(+)
Not found in this genome: Gld (COG2303), GntK (COG3265), CutA (COG1529), CutB (COG1319), CutC (COG2080), GckA (COG2379)

Pathway or system: Non-phosphorylated Entner-Doudoroff pathway.
